Pathway: Glycine, serine and threonine metabolism - Tepidimonas sp. HKU77
KEGG pathway tek00260
Organism: Tepidimonas sp. HKU77 (Prokaryotes > Bacteria > Betaproteobacteria > Tepidimonas)
The steps and any description are KEGG's general ones. This genome's genes are matched to them by orthology.
Only part of this genome's gene assignments is listed here.
Class: Metabolism > Amino acid metabolism

Glycine cleavage system (module M00621, partly present):
(1) Glycine + Lipoylprotein => [Protein]-S8-aminomethyldihydrolipoyllysine + CO2. Reaction R03425.
(2) [Protein]-S8-aminomethyldihydrolipoyllysine + Tetrahydrofolate <=> Dihydrolipoylprotein + 5,10-Methylenetetrahydrofolate + Ammonia (R04125, EC 2.1.2.10). Catalysed by glycine cleavage system T protein (aminomethyltransferase): gcvT (ACPP3B_10280).
(3) Dihydrolipoylprotein => Lipoylprotein. Dihydrolipoylprotein + NAD+ <=> Lipoylprotein + NADH + H+ (R03815, EC 1.8.1.4). Catalysed by dihydrolipoyl dehydrogenase: lpdA (ACPP3B_12960).
(4) From the substrate of step 2: Glycine + Tetrahydrofolate => Ammonia + 5,10-Methylenetetrahydrofolate. Glycine + Tetrahydrofolate + NAD+ <=> 5,10-Methylenetetrahydrofolate + Ammonia + CO2 + NADH + H+ (R01221, EC 1.4.1.27). Catalysed by dihydrolipoyl dehydrogenase: lpdA; glycine cleavage system T protein (aminomethyltransferase): gcvT.

Further reactions:
- 4-Phospho-L-aspartate => L-Aspartate 4-semialdehyde. L-Aspartate 4-semialdehyde + Orthophosphate + NADP+ <=> 4-Phospho-L-aspartate + NADPH + H+ (R02291, EC 1.2.1.11). Catalysed by aspartate-semialdehyde dehydrogenase: asd (ACPP3B_08815).
- 2-Phospho-D-glycerate <=> 3-Phospho-D-glycerate (R01518, EC 5.4.2.11). Catalysed by 2,3-bisphosphoglycerate-dependent phosphoglycerate mutase: gpmA (ACPP3B_10070).
